Menaquinone biosynthesis in Bos indicus

Class: Quinol/quinone metabolism. Proteins placed by automatic annotation (unreviewed entries).

Member: 4-hydroxybenzoate polyprenyltransferase (EC 2.5.1.39). Genes: UBIAD1 (A0A6P5D392)
  menadiol + (2E,6E,10E)-geranylgeranyl diphosphate = menaquinol-4 + diphosphate [RHEA:74083]
  all-trans-decaprenyl diphosphate + 4-hydroxybenzoate = 4-hydroxy-3-(all-trans-decaprenyl)benzoate + diphosphate [RHEA:44564]
